Paraburkholderia_fungorum_MAG_03__testmultiplegenomes_RAST_fbamodel_SEED_model (TheMEMOLab/SalmonMicrobialGenomeAtlas_SMGA): Peptidoglycan biosynthesis
Organism: Paraburkholderia fungorum
7 reactions and 6 genes.
The model file names no subsystems; reactions are grouped by the subsystem or pathway that their identifiers have in BiGG, VMH, KEGG or MetaCyc, so a group may be only a fragment of its pathway.

1. UDP-N-acetylmuramoyl-L-alanyl-D-glutamyl-L-lysine:alanyl-D-alanine (rxn03141_c0), EC 6.3.2.10
   ATP + Ala-Ala + UDP-N-acetylmuramoyl-L-alanyl-gamma-D-glutamyl-L-lysine → ADP + Phosphate + H+ + UDPMurAc(oyl-L-Ala-D-gamma-Glu-L-Lys-D-Ala-D-Ala)  (cytosol_0)
   Genes: Paraburkholderia_fungorum_MAG_03__testmultiplegenomes.RAST.CDS.296

2. UDPMurAcoyl L Ala D gamma Glu L Lys D Ala D Ala undecaprenyl phosphate phospho N acetylmuramoyl pentapeptide transferase (rxn03903_c0), EC 2.7.8.13
   Undecaprenylphosphate + UDPMurAc(oyl-L-Ala-D-gamma-Glu-L-Lys-D-Ala-D-Ala) ⇌ UMP + MurAc(oyl-L-Ala-D-gamma-Glu-L-Lys-D-Ala-D-Ala)-diphospho- undecaprenol  (cytosol_0)
   Genes: Paraburkholderia_fungorum_MAG_03__testmultiplegenomes.RAST.CDS.297

3. UDP N acetylmuramoyl L alanyl gamma D glutamyl meso 2 6 diaminopimeloyl D alanyl D alanine undecaprenyl phosphate phospho N acetylmuramoyl pentapeptide transferase (rxn03904_c0), EC 2.7.8.13
   Undecaprenylphosphate + UDP-N-acetylmuramoyl-L-alanyl-D-glutamyl-6-carboxy-L-lysyl-D-alanyl- D-alanine ⇌ UMP + Undecaprenyl-diphospho-N-acetylmuramoyl-L-alanyl-D-glutamyl-meso-2-6-diaminopimeloyl-D-alanyl-D-alanine  (cytosol_0)
   Genes: Paraburkholderia_fungorum_MAG_03__testmultiplegenomes.RAST.CDS.297

4. UDP N acetyl D glucosamine undecaprenyl diphospho N acetylmuramoyl L alanyl gamma D glutamyl meso 2 6 diaminopimeloyl D alanyl D alanine 4 beta N acetylglucosaminlytransferase (rxn03408_c0), EC 2.4.1.227
   UDP-N-acetylglucosamine + Undecaprenyl-diphospho-N-acetylmuramoyl-L-alanyl-D-glutamyl-meso-2-6-diaminopimeloyl-D-alanyl-D-alanine ⇌ UDP + Undecaprenyl-diphospho-N-acetylmuramoyl--N-acetylglucosamine-L-ala-D-glu-meso-2-6-diaminopimeloyl-D-ala-D-ala  (cytosol_0)
   Genes: Paraburkholderia_fungorum_MAG_03__testmultiplegenomes.RAST.CDS.300

5. UDP N acetyl D glucosamine N acetyl alpha D muramyloyl L Ala gamma D Glu L Lys D Ala D Ala diphosphoundecaprenol 4 beta N acetylglucosaminlytransferase (rxn03933_c0), EC 2.4.1.227
   UDP-N-acetylglucosamine + MurAc(oyl-L-Ala-D-gamma-Glu-L-Lys-D-Ala-D-Ala)-diphospho- undecaprenol ⇌ UDP + Undecaprenyl-diphospho-N-acetylmuramoyl-(N-acetylglucosamine)-L-alanyl-gamma-D-glutamyl-L-lysyl-D-alanyl-D-alanine  (cytosol_0)
   Genes: Paraburkholderia_fungorum_MAG_03__testmultiplegenomes.RAST.CDS.300

6. Undecaprenyl diphospho N acetylmuramoyl N acetylglucosamine L alanyl gamma D glutamyl L lysyl D alanyl D alanine ammonia ligase ADP forming (rxn03407_c0), EC 6.3.5.-
   ATP + NH3 + Undecaprenyl-diphospho-N-acetylmuramoyl-(N-acetylglucosamine)-L-alanyl-gamma-D-glutamyl-L-lysyl-D-alanyl-D-alanine → ADP + Phosphate + H+ + Undecaprenyl-diphospho-N-acetylmuramoyl-(N-acetylglucosamine)-L-alanyl-D-isoglutaminyl-L-lysyl-D-alanyl-D-alanine  (cytosol_0)
   Genes: Paraburkholderia_fungorum_MAG_03__testmultiplegenomes.RAST.CDS.1893

7. Undecaprenyl-diphosphate phosphohydrolase (rxn03901_c0), EC 3.6.1.27
   H2O + Bactoprenyl diphosphate → Phosphate + 2 H+ + Undecaprenylphosphate  (cytosol_0)
   Genes: Paraburkholderia_fungorum_MAG_03__testmultiplegenomes.RAST.CDS.3213 or Paraburkholderia_fungorum_MAG_03__testmultiplegenomes.RAST.CDS.6282

Genes: Paraburkholderia_fungorum_MAG_03__testmultiplegenomes.RAST.CDS.300, Paraburkholderia_fungorum_MAG_03__testmultiplegenomes.RAST.CDS.297, Paraburkholderia_fungorum_MAG_03__testmultiplegenomes.RAST.CDS.1893, Paraburkholderia_fungorum_MAG_03__testmultiplegenomes.RAST.CDS.296, Paraburkholderia_fungorum_MAG_03__testmultiplegenomes.RAST.CDS.3213, Paraburkholderia_fungorum_MAG_03__testmultiplegenomes.RAST.CDS.6282